FAD biosynthesis in Staphylococcus intermedius NCTC 11048

Class: Cofactor biosynthesis. Proteins placed by automatic annotation (unreviewed entries).

Sub-pathway: FAD from FMN
Step 1 of 1: FAD synthase (EC 2.7.7.2); riboflavin kinase (EC 2.7.1.26). Genes: ribF (NCTC11048_01965, A0A380G8Q3)
  FMN + ATP + H(+) = FAD + diphosphate [RHEA:17237]
  riboflavin + ATP = FMN + ADP + H(+) [RHEA:14357]
